# Flagellar assembly - Bradyrhizobium amphicarpaeae
KEGG pathway brq02040
Organism: Bradyrhizobium amphicarpaeae (Prokaryotes > Bacteria > Alphaproteobacteria > Bradyrhizobium)
Genes are placed on KEGG's reference pathway by orthology. The organism may not use every step.
Class: Cellular Processes > Cell motility

[Genes]
* fliE (CIT40_21060): flagellar hook-basal body complex protein FliE [K02408]
* CIT40_26110: flagellar hook-basal body complex protein FliE [K02408]
* fliF (CIT40_26060): flagellar basal-body MS-ring/collar protein FliF [K02409]
* fliF (CIT40_26355): flagellar basal-body MS-ring/collar protein FliF [K02409]
* CIT40_26130: flagellar motor switch protein FliG [K02410]
* fliG (CIT40_26360): flagellar motor switch protein FliG [K02410]
* CIT40_26365: FliH/SctL family protein [K02411]
* fliI (CIT40_05340): flagellar protein export ATPase FliI [K02412; EC 7.4.2.8]
* fliI (CIT40_26165): flagellar protein export ATPase FliI [K02412; EC 7.4.2.8]
* fliJ (CIT40_05345): flagellar export protein FliJ [K02413]
* CIT40_26340: flagellar hook-length control protein FliK [K02414]
* fliL (CIT40_21105): flagellar basal body-associated protein FliL [K02415]
* CIT40_26080: flagellar basal body-associated FliL family protein [K02415]
* fliM (CIT40_21100): flagellar motor switch protein FliM [K02416]
* CIT40_26145: FliM/FliN family flagellar motor switch protein [K02416]
* CIT40_18330: FliM/FliN family flagellar motor switch protein [K02417]
* fliN (CIT40_26135): flagellar motor switch protein FliN [K02417]
* fliN (CIT40_26370): flagellar motor switch protein FliN [K02417]
* CIT40_21075: flagellar biosynthetic protein FliO [K02418]
* fliP (CIT40_21080): flagellar type III secretion system pore protein FliP [K02419]
* fliP (CIT40_26075): flagellar type III secretion system pore protein FliP [K02419]
* fliQ (CIT40_21055): flagellar biosynthesis protein FliQ [K02420]
* fliQ (CIT40_26000): flagellar biosynthesis protein FliQ [K02420]
* fliR (CIT40_21050): flagellar biosynthetic protein FliR [K02421]
* fliR (CIT40_25990): flagellar biosynthesis protein FliR [K02421]
* flhA (CIT40_05380): flagellar biosynthesis protein FlhA [K02400]
* flhA (CIT40_25995): flagellar biosynthesis protein FlhA [K02400]
* flhB (CIT40_21045): flagellar biosynthesis protein FlhB [K02401]
* flhB (CIT40_26125): flagellar biosynthesis protein FlhB [K02401]
* flgA (CIT40_21120): flagellar basal body P-ring formation chaperone FlgA [K02386]
* flgA (CIT40_26100): flagellar basal body P-ring formation chaperone FlgA [K02386]
* flgB (CIT40_21070): flagellar basal body rod protein FlgB [K02387]
* flgB (CIT40_26120): flagellar basal body rod protein FlgB [K02387]
* flgC (CIT40_21065): flagellar basal body rod protein FlgC [K02388]
* flgC (CIT40_26115): flagellar basal body rod protein FlgC [K02388]
* flgD (CIT40_26005): flagellar hook assembly protein FlgD [K02389]
* CIT40_26345: flagellar hook capping FlgD N-terminal domain-containing protein [K02389]
* CIT40_21245: flagellar hook-basal body complex protein [K02390]
* CIT40_26030: flagellar hook protein FlgE [K02390]
* flgF (CIT40_21110): flagellar basal-body rod protein FlgF [K02391]
* flgF (CIT40_26160): flagellar basal-body rod protein FlgF [K02391]
* flgG (CIT40_21115): flagellar basal-body rod protein FlgG [K02392]
* flgG (CIT40_26105): flagellar basal-body rod protein FlgG [K02392]
* flgH (CIT40_21125): flagellar basal body L-ring protein FlgH [K02393]
* flgH (CIT40_26085): flagellar basal body L-ring protein FlgH [K02393]
* CIT40_21165: flagellar basal body P-ring protein FlgI [K02394]
* flgI (CIT40_26095): flagellar basal body P-ring protein FlgI [K02394]
* flgJ (CIT40_21170): flagellar assembly peptidoglycan hydrolase FlgJ [K02395]
* CIT40_25980: rod-binding protein [K02395]
* flgK (CIT40_21240): flagellar hook-associated protein FlgK [K02396]
* flgK (CIT40_26025): flagellar hook-associated protein FlgK [K02396]
* CIT40_21235: flagellar protein [K02397]
* CIT40_26020: flagellar hook-associated family protein [K02397]
* CIT40_21190: DUF1522 domain-containing protein [K02406]
* CIT40_21195: DUF1522 domain-containing protein [K02406]
* CIT40_21200: DUF1522 domain-containing protein [K02406]
* CIT40_21205: DUF1522 domain-containing protein [K02406]
* CIT40_26065: flagellin [K02406]
* CIT40_26070: flagellin [K02406]
* CIT40_11800: MotA/TolQ/ExbB proton channel family protein [K02556]
* motA (CIT40_26150): flagellar motor stator protein MotA [K02556]
* CIT40_11805: flagellar motor protein MotB [K02557]
* CIT40_26050: MotB family protein [K02557]
* CIT40_26045: chemotaxis protein [K10564]
* CIT40_26040: flagellar hook-length control protein FliK [K10565]
* rpoD (CIT40_04730): RNA polymerase sigma factor RpoD [K03086]
* rpoN (CIT40_31810): RNA polymerase factor sigma-54 [K03092]
* CIT40_26375: sigma-54 dependent transcriptional regulator [K10943]
